One subsystem of EMBL GEMs Afipia broomeae ATCC 49717, a genome-scale metabolic model of Afipia broomeae ATCC 49717: 62 reactions and 50 genes.
The model file names no subsystems; reactions are grouped by the subsystem or pathway that their identifiers have in BiGG, VMH, KEGG or MetaCyc, so a group may be only a fragment of its pathway.

1. Adenylate kinase, EC 2.7.4.3
   AMP + ATP ⇌ 2 ADP  (cytosol)
   Genes: WP_006021050.1

2. Adentylate kinase (GTP), EC 2.7.4.4
   AMP + GTP ⇌ ADP + GDP  (cytosol)
   Genes: WP_006021050.1

3. Adenylate cyclase, EC 4.6.1.1
   ATP → CAMP + Diphosphate  (cytosol)
   Genes: WP_006021544.1 or WP_006021914.1 or WP_006023407.1

4. 3',5'-cyclic-nucleotide phosphodiesterase, EC 3.1.4.53
   CAMP + H2O → AMP + H+  (cytosol)
   Genes: WP_006021233.1

5. Adenosine kinase, EC 2.7.1.74
   Adenosine + ATP → ADP + AMP + H+  (cytosol)
   Genes: WP_006021050.1

6. ADPribose diphosphatase, EC 3.6.1.13
   ADPribose + H2O → AMP + 2 H+ + Alpha-D-Ribose 5-phosphate  (cytosol)
   Genes: WP_006019065.1 or WP_006022438.1

7. Adenine phosphoribosyltransferase, EC 2.4.2.8
   Adenine + 5-Phospho-alpha-D-ribose 1-diphosphate → AMP + Diphosphate  (cytosol)
   Genes: WP_006018997.1

8. ATP amine hydrolysis (spontaneous), EC 3.5.4.18
   ATP + H+ + H2O → ITP + Ammonium  (cytosol)
   Genes: none (spontaneous)

9. Adentylate kinase (ITP)
   AMP + ITP ⇌ ADP + IDP  (cytosol)
   Genes: WP_006021050.1

10. Nucleoside triphosphate pyrophosphorylase (itp), EC 3.6.1.8
   H2O + ITP → H+ + IMP + Diphosphate  (cytosol)
   Genes: WP_006023334.1

11. Cytosine deaminase, EC 3.5.4.1
   Cytosine + H+ + H2O → Ammonium + Uracil  (cytosol)
   Genes: WP_006019417.1 or WP_006022210.1

12. Dihydrouracil dehydrogenase (NAD), EC 1.3.1.1
   5,6-dihydrouracil + Nicotinamide adenine dinucleotide ⇌ H+ + Nicotinamide adenine dinucleotide - reduced + Uracil  (cytosol)

13. Pyrimidine oxygenase
   H+ + Nicotinamide adenine dinucleotide - reduced + O2 + Uracil → Nicotinamide adenine dinucleotide + Ureidoacrylate peracid  (cytosol)
   Genes: WP_006020928.1 and WP_006023590.1

14. Peroxyureidoacrylate hydrolase, EC 3.5.1.110
   H2O + Ureidoacrylate peracid → Carbamate + H+ + Peroxyaminoacrylate  (cytosol)
   Genes: WP_006023050.1

15. Carbamate deaminase, EC 4.2.1.104
   Carbamate + 2 H+ → CO2 + Ammonium  (cytosol)
   Genes: none (spontaneous)

16. Peroxyaminoacrylate reductase
   Nicotinamide adenine dinucleotide - reduced + Peroxyaminoacrylate → 3-Aminoacrylate + H2O + Nicotinamide adenine dinucleotide  (cytosol)
   Genes: WP_006023049.1

17. 3-aminoacrylate hydrolase, EC 3.5.1.-
   3-Aminoacrylate + H+ + H2O → Malonate semialdehyde + Ammonium  (cytosol)
   Genes: WP_006023047.1

18. Cytidylate kinase (CMP), EC 2.7.4.25
   ATP + CMP ⇌ ADP + CDP  (cytosol)
   Genes: WP_006023247.1

19. Nucleoside-diphosphate kinase (ATP:CDP), EC 2.7.4.6
   ATP + CDP ⇌ ADP + CTP  (cytosol)
   Genes: WP_006020297.1 or WP_006021050.1

20. Nucleoside triphosphate pyrophosphorylase (ctp), EC 3.6.1.8
   CTP + H2O → CMP + H+ + Diphosphate  (cytosol)
   Genes: WP_006019065.1 or WP_006020548.1 or WP_006022438.1

21. Ribonucleoside-diphosphate reductase (CDP), EC 1.17.4.1
   CDP + Reduced thioredoxin → DCDP + H2O + Oxidized thioredoxin  (cytosol)
   Genes: WP_006020376.1 or WP_006023502.1 or WP_006023620.1 or (WP_006019597.1 and WP_006019598.1)

22. Cytidylate kinase (dCMP), EC 2.7.4.25
   ATP + DCMP ⇌ ADP + DCDP  (cytosol)
   Genes: WP_006023247.1

23. Nucleoside-diphosphate kinase (ATP:dCDP), EC 2.7.4.6
   ATP + DCDP ⇌ ADP + DCTP  (cytosol)
   Genes: WP_006020297.1 or WP_006021050.1

24. DCTP deaminase, EC 3.5.4.13
   DCTP + H+ + H2O → DUTP + Ammonium  (cytosol)
   Genes: WP_006023072.1

25. DUTP diphosphatase, EC 3.6.1.23
   DUTP + H2O → DUMP + H+ + Diphosphate  (cytosol)
   Genes: WP_006019065.1 or WP_006023509.1

26. Thymidylate synthase, EC 2.1.1.45
   DUMP + 5,10-Methylenetetrahydrofolate → 7,8-Dihydrofolate + DTMP  (cytosol)
   Genes: WP_006021674.1

27. DTMP kinase, EC 2.7.4.9
   ATP + DTMP ⇌ ADP + DTDP  (cytosol)
   Genes: WP_006020568.1

28. Nucleoside-diphosphate kinase (ATP:dTDP), EC 2.7.4.6
   ATP + DTDP ⇌ ADP + DTTP  (cytosol)
   Genes: WP_006020297.1 or WP_006021050.1

29. Nucleoside triphosphate pyrophosphorylase (dttp), EC 3.6.1.19
   DTTP + H2O → DTMP + H+ + Diphosphate  (cytosol)
   Genes: WP_006019065.1 or WP_006020548.1

30. Uridylate kinase (dUMP), EC 2.7.4.9
   ATP + DUMP ⇌ ADP + DUDP  (cytosol)
   Genes: WP_006020738.1

31. Nucleoside-diphosphate kinase (ATP:dUDP), EC 2.7.4.6
   ATP + DUDP ⇌ ADP + DUTP  (cytosol)
   Genes: WP_006020297.1 or WP_006021050.1

32. Nucleoside triphosphate pyrophosphorylase (dctp), EC 3.6.1.65
   DCTP + H2O → DCMP + H+ + Diphosphate  (cytosol)
   Genes: WP_006019065.1 or WP_006020548.1 or WP_006022438.1

33. Diguanylate cyclase
   2 GTP → 2 Diphosphate + Cyclic diguanosine monophosphate  (cytosol)
   Genes: WP_006018877.1 or WP_006020415.1 or WP_006020931.1 or WP_006021233.1 or WP_006021430.1 or WP_006021728.1 or WP_006022373.1 or WP_006023583.1 or WP_041711385.1 or WP_041712515.1 or WP_083875223.1

34. GTP amine hydrolysis (spontaneous)
   GTP + H+ + H2O → Ammonium + XTP  (cytosol)
   Genes: none (spontaneous)

35. Nucleoside triphosphate pyrophosphorylase (xtp), EC 3.6.1.66
   H2O + XTP → H+ + Diphosphate + Xanthosine 5'-phosphate  (cytosol)
   Genes: WP_006023334.1

36. Guanine phosphoribosyltransferase, EC 2.4.2.8
   Guanine + 5-Phospho-alpha-D-ribose 1-diphosphate → GMP + Diphosphate  (cytosol)
   Genes: WP_006018997.1 or WP_006021266.1

37. Guanylate kinase (GMP:ATP), EC 2.7.4.8
   ATP + GMP ⇌ ADP + GDP  (cytosol)
   Genes: WP_006020281.1

38. Hypoxanthine dehydrogenase, EC 1.17.1.4
   H2O + Hypoxanthine + Nicotinamide adenine dinucleotide → H+ + Nicotinamide adenine dinucleotide - reduced + Xanthine  (cytosol)
   Genes: WP_006019472.1 or WP_006021083.1 or WP_006021298.1 or WP_006021299.1

39. Xanthine dehydrogenase, EC 1.17.1.4
   H2O + Nicotinamide adenine dinucleotide + Xanthine → H+ + Nicotinamide adenine dinucleotide - reduced + Urate  (cytosol)
   Genes: WP_006019472.1 or WP_006021083.1 or WP_006021298.1 or WP_006021299.1

40. Xanthine phosphoribosyltransferase, EC 2.4.2.8
   5-Phospho-alpha-D-ribose 1-diphosphate + Xanthine → Diphosphate + Xanthosine 5'-phosphate  (cytosol)
   Genes: WP_006021266.1

41. Hypoxanthine phosphoribosyltransferase (Hypoxanthine), EC 2.4.2.8
   Hypoxanthine + 5-Phospho-alpha-D-ribose 1-diphosphate → IMP + Diphosphate  (cytosol)
   Genes: WP_006021266.1

42. Linear diguanylate phosphodiesterase
   H2O + 5-Phosphoguanylyl(3->5)guanosine → 2 GMP + H+  (cytosol)

43. Nucleoside-diphosphate kinase (ATP:GDP), EC 2.7.4.6
   ATP + GDP ⇌ ADP + GTP  (cytosol)
   Genes: WP_006020297.1 or WP_006021050.1

44. Nucleoside-diphosphate kinase (ATP:UDP), EC 2.7.4.6
   ATP + UDP ⇌ ADP + UTP  (cytosol)
   Genes: WP_006020297.1 or WP_006021050.1

45. Nucleoside triphosphate pyrophosphorylase (utp), EC 3.6.1.8
   H2O + UTP → H+ + Diphosphate + UMP  (cytosol)
   Genes: WP_006020548.1

46. 5'-nucleotidase (UMP), EC 3.1.3.5
   H2O + UMP → Phosphate + Uridine  (cytosol)
   Genes: WP_083875209.1

47. UMP kinase, EC 2.7.4.4
   ATP + UMP ⇌ ADP + UDP  (cytosol)
   Genes: WP_006020738.1 or WP_006023247.1

48. Nicotinate-nucleotide adenylyltransferase, EC 2.7.7.18
   ATP + H+ + Nicotinate D-ribonucleotide ⇌ Deamino-NAD+ + Diphosphate  (cytosol)
   Genes: WP_006023198.1

49. 5'-nucleotidase (CMP), EC 3.1.3.91
   CMP + H2O → Cytidine + Phosphate  (cytosol)
   Genes: WP_083875209.1

50. Nucleoside triphosphate pyrophosphorylase (gtp), EC 3.6.1.8
   GTP + H2O → GMP + H+ + Diphosphate  (cytosol)
   Genes: WP_006020548.1 or WP_006022438.1

51. Nucleoside triphosphate pyrophosphorylase (atp), EC 3.6.1.8
   ATP + H2O → AMP + H+ + Diphosphate  (cytosol)
   Genes: WP_006020548.1

52. Nucleoside triphosphate tripolyhydrolase
   GTP + H2O → Guanosine + Inorganic triphosphate  (cytosol)
   Genes: WP_083875214.1

53. Ribonucleoside-diphosphate reductase (ADP), EC 1.17.4.1
   ADP + Reduced thioredoxin → DADP + H2O + Oxidized thioredoxin  (cytosol)
   Genes: WP_006020376.1 or WP_006023502.1 or WP_006023620.1 or (WP_006019597.1 and WP_006019598.1)

54. Deoxyadenylate kinase, EC 2.7.4.3
   ATP + DAMP ⇌ ADP + DADP  (cytosol)
   Genes: WP_006018974.1 or WP_006021050.1

55. Nucleoside-diphosphate kinase (ATP:dADP), EC 2.7.4.6
   ATP + DADP ⇌ ADP + DATP  (cytosol)
   Genes: WP_006020297.1 or WP_006021050.1

56. Nucleoside triphosphate pyrophosphorylase (datp), EC 3.6.1.19
   DATP + H2O → DAMP + H+ + Diphosphate  (cytosol)
   Genes: WP_006020548.1

57. Ribonucleoside-diphosphate reductase (GDP), EC 1.17.4.1
   GDP + Reduced thioredoxin → DGDP + H2O + Oxidized thioredoxin  (cytosol)
   Genes: WP_006020376.1 or WP_006023502.1 or WP_006023620.1 or (WP_006019597.1 and WP_006019598.1)

58. Deoxyguanylate kinase (dGMP:ATP), EC 2.7.4.8
   ATP + DGMP ⇌ ADP + DGDP  (cytosol)
   Genes: WP_006020281.1

59. Nucleoside-diphosphate kinase (ATP:dGDP), EC 2.7.4.6
   ATP + DGDP ⇌ ADP + DGTP  (cytosol)
   Genes: WP_006020297.1 or WP_006021050.1

60. Nucleoside triphosphate pyrophosphorylase (dgtp), EC 3.6.1.19
   DGTP + H2O → DGMP + H+ + Diphosphate  (cytosol)
   Genes: WP_006020548.1 or WP_006022438.1

61. Nucleoside triphosphate tripolyhydrolase, EC 3.1.5.1
   DGTP + H2O → Deoxyguanosine + Inorganic triphosphate  (cytosol)
   Genes: WP_006020682.1 or WP_083875214.1

62. Ribonucleoside-diphosphate reductase (UDP), EC 1.17.4.1
   Reduced thioredoxin + UDP → DUDP + H2O + Oxidized thioredoxin  (cytosol)
   Genes: WP_006020376.1 or WP_006023502.1 or WP_006023620.1 or (WP_006019597.1 and WP_006019598.1)

Subsystem: Nucleotide Salvage Pathway